Riboflavin biosynthesis in Senna tora

Class: Cofactor biosynthesis. Proteins placed by automatic annotation (unreviewed entries).

Sub-pathway: 5-amino-6-(D-ribitylamino)uracil from GTP
Step 1 of 4: GTP cyclohydrolase II (EC 3.5.4.25). Genes: G2W53_042868 (A0A834SHN2), G2W53_037666 (A0A834W1E6), G2W53_005293 (A0A834XCZ3), G2W53_009308 (A0A835C7X9)
  GTP + 4 H2O = 2,5-diamino-6-hydroxy-4-(5-phosphoribosylamino)-pyrimidine + formate + 2 phosphate + 3 H(+) [RHEA:23704]
Step 3 of 4. Genes: G2W53_023193 (A0A834T974)
  5-amino-6-(5-phospho-D-ribosylamino)uracil + H2O = 5,6-diaminouracil + D-ribose 5-phosphate [RHEA:55020]
  2,5-diamino-6-hydroxy-4-(5-phosphoribosylamino)-pyrimidine + H2O = 2,5,6-triamino-4-hydroxypyrimidine + D-ribose 5-phosphate [RHEA:23436]

Sub-pathway: riboflavin from 2-hydroxy-3-oxobutyl phosphate and 5-amino-6-(D-ribitylamino)uracil
Step 1 of 2: 6,7-dimethyl-8-ribityllumazine synthase (EC 2.5.1.78). Genes: G2W53_011285 (A0A835CAG3)
  (2S)-2-hydroxy-3-oxobutyl phosphate + 5-amino-6-(D-ribitylamino)uracil = 6,7-dimethyl-8-(1-D-ribityl)lumazine + phosphate + 2 H2O + H(+) [RHEA:26152]

Not placed at a step:
Other members. Genes: G2W53_001181 (A0A835CK38)
